Lipid A biosynthesis in Filimonas lacunae NBRC 104114

Genome GCF_002355595.1 (Bacteroidota); 9 of 9 orthologous groups present.

- LpxA, Acyl-[acyl carrier protein]--UDP-N-acetylglucosamine O-acyltransferase (COG1043; EC 2.3.1.129): FLA_RS29885 (WP_076379786.1, 265 aa)
  a (3R)-hydroxyacyl-[ACP] + UDP-N-acetyl-alpha-D-glucosamine = a UDP-3-O-[(3R)-3-hydroxyacyl]-N-acetyl-alpha-D-glucosamine + holo-[ACP]
- LpxC, UDP-3-O-acyl-N-acetylglucosamine deacetylase (COG0774; EC 3.5.1.108): FLA_RS24735 (WP_076375374.1, 469 aa)
  a UDP-3-O-[(3R)-3-hydroxyacyl]-N-acetyl-alpha-D-glucosamine + H2O = a UDP-3-O-[(3R)-3-hydroxyacyl]-alpha-D-glucosamine + acetate
- LpxD, UDP-3-O-[3-hydroxymyristoyl] glucosamine N-acyltransferase (COG1044; EC 2.3.1.191): FLA_RS07590 (WP_076379863.1, 1093 aa), FLA_RS24730 (WP_076375372.1, 351 aa), FLA_RS28785 (WP_076376864.1, 315 aa)
  a UDP-3-O-[(3R)-3-hydroxyacyl]-alpha-D-glucosamine + a (3R)-hydroxyacyl-[ACP] = a UDP-2-N,3-O-bis[(3R)-3-hydroxyacyl]-alpha-D-glucosamine + holo-[ACP] + H(+)
- LpxB, Lipid A disaccharide synthetase (COG0763; EC 2.4.1.182): FLA_RS02720 (WP_076383003.1, 367 aa)
  a lipid X + a UDP-2-N,3-O-bis[(3R)-3-hydroxyacyl]-alpha-D-glucosamine = a lipid A disaccharide + UDP + H(+)
- LpxK, Tetraacyldisaccharide-1-P 4'-kinase (Lipid A 4'-kinase) (COG1663; EC 2.7.1.130): FLA_RS12365 (WP_231940432.1, 352 aa)
  a lipid A disaccharide + ATP = a lipid IVA + ADP + H(+)
- KdsA, 3-deoxy-D-manno-octulosonic acid (KDO) 8-phosphate synthase (COG2877; EC 2.5.1.55): FLA_RS20660 (WP_076382132.1, 274 aa)
  D-arabinose 5-phosphate + phosphoenolpyruvate + H2O = 3-deoxy-alpha-D-manno-2-octulosonate-8-phosphate + phosphate
- KdsB, CMP-2-keto-3-deoxyoctulosonic acid synthetase (COG1212; EC 2.7.7.38): FLA_RS27490 (WP_076376397.1, 243 aa)
  3-deoxy-alpha-D-manno-oct-2-ulosonate + CTP = CMP-3-deoxy-beta-D-manno-octulosonate + diphosphate
- KdtA, 3-deoxy-D-manno-octulosonic-acid transferase (COG1519; EC 2.4.99.12;EC 2.4.99.13): FLA_RS03245 (WP_076381982.1, 416 aa)
  a lipid IVA + CMP-3-deoxy-beta-D-manno-octulosonate = an alpha-Kdo-(2->6)-lipid IVA + CMP + H(+); an alpha-Kdo-(2->6)-lipid IVA + CMP-3-deoxy-beta-D-manno-octulosonate = an alpha-Kdo-(2->4)-alpha-Kdo-(2->6)-lipid IVA + CMP + H(+)
- LpxP, Palmitoleoyl-ACP: Kdo2-lipid-IV acyltransferase (COG1560; EC 2.3.1.242): FLA_RS09245 (WP_076382789.1, 379 aa), FLA_RS28315 (WP_076376687.1, 293 aa)
  (9Z)-hexadecenoyl-[ACP] + alpha-Kdo-(2->4)-alpha-Kdo-(2->6)-lipid IVA (E. coli) = (9Z)-hexadecenoyl-(Kdo)2-lipid IVA (E. coli) + holo-[ACP]
